Organism: Eucalyptus grandis

Inferred computationally, by protein orthology, from the curated rice pathway; names of forms and residue numbers follow that pathway's proteins.

Steps, following the curated links (steps without a link are placed after those that make their inputs):

1. G3P from DHAP
Inputs: DHAP + H+ + NAD(P)H
Outputs: G3P + NAD(P)+
Compartment: cytosol
Where:
  DHAP = glycerone phosphate(2-)
  G3P = sn-glycerol 3-phosphate(2-)

2. Synthesis of 1-acyl-sn-glycerol-3-phosphate
Inputs: G3P + acyl-CoA
Outputs: 1-acyl LPA + CoA-SH
Compartment: cytosol
Enzyme or catalyst: LOC104419016 [endoplasmic reticulum membrane], glycerol-3-phosphate O-acyltransferase activity (EC 2.3.1.15)
Where:
  1-acyl LPA = 1-acyl-sn-glycerol 3-phosphate
  CoA-SH = coenzyme A(4-)

3. Synthesis of phosphatidic acid
Inputs: 1-acyl LPA + acyl-CoA
Outputs: PA + CoA-SH
Compartment: cytosol
Enzyme or catalyst: Homologues of 1-acylglycerol-3-phosphate acyltransferase [endoplasmic reticulum membrane], 1-acylglycerol-3-phosphate O-acyltransferase activity (EC 2.3.1.51)
Where:
  PA = phosphatidate(2-)
  Homologues of 1-acylglycerol-3-phosphate acyltransferase = any of LOC104421525, LOC104445367
Followed by: step 4

4. CDP-DAG synthesis
Inputs: CTP [cytosol] + PA [cytosol]
Outputs: CDP-DAG [endoplasmic reticulum membrane] + PPi [cytosol]
Enzyme or catalyst: Homologues of phosphatidate cytidylyltransferase [endoplasmic reticulum membrane], phosphatidate cytidylyltransferase activity (EC 2.7.7.41)
Where:
  CDP-DAG = CDP-diacylglycerol(2-)
  Homologues of phosphatidate cytidylyltransferase = any of LOC104414403, LOC104441454
Followed by: step 5
Leads on, in another pathway, to: CDP-diacylglycerol+glycerol-3-phosphate-->phosphatidylglycerol phosphate+CMP

5. Synthesis of phosphatidylserine
Inputs: L-Ser [cytosol] + CDP-DAG [endoplasmic reticulum membrane]
Outputs: CMP [cytosol] + PS [endoplasmic reticulum membrane]
Enzyme or catalyst: LOC104433168 [endoplasmic reticulum membrane], CDP-diacylglycerol-serine O-phosphatidyltransferase activity (EC 2.7.8.8)
Where:
  L-Ser = L-serine zwitterion
  CMP = cytidine 5'-monophosphate(2-)
  PS = 3-sn-phosphatidyl-L-serine

6. Decarboxylation of phosphatidylserine
Inputs: PS [mitochondrial inner membrane]
Outputs: PE [mitochondrial inner membrane] + CO2 [mitochondrial matrix]
Enzyme or catalyst: Phosphatidylserine decarboxylase [mitochondrial inner membrane], phosphatidylserine decarboxylase activity (EC 4.1.1.65)
Where:
  PE = phosphatidylethanolamine zwitterion
  Phosphatidylserine decarboxylase = any of LOC104443673, LOC104452757

7. Synthesis of 1-acyl-sn-glycerol-3-phosphate
Inputs: acyl-CoA [chloroplast stroma] + G3P [chloroplast stroma]
Outputs: 1-acyl-sn-glycerol-3-phosphate [chloroplast envelope] + CoA-SH [chloroplast stroma]
Enzyme or catalyst: Homologues of Glycerol-3-phosphate-O-acyltransferase [chloroplast stroma], glycerol-3-phosphate O-acyltransferase activity (EC 2.3.1.15)
Where:
  Homologues of Glycerol-3-phosphate-O-acyltransferase = any of LOC104443503, EUGRSUZ_E01634

8. Synthesis of phosphatidic acid
Inputs: 1-acyl-sn-glycerol-3-phosphate [chloroplast envelope] + acyl-CoA [chloroplast stroma]
Outputs: PA [chloroplast envelope] + CoA-SH [chloroplast stroma]
Enzyme or catalyst: 1-acylglycerol-3-phosphate O-acyltransferase [chloroplast envelope], 1-acylglycerol-3-phosphate O-acyltransferase activity (EC 2.3.1.51)
Where:
  1-acylglycerol-3-phosphate O-acyltransferase = any of LOC104437488, LOC104453497

9. DHAP from G3P
Inputs: G3P + NAD(P)+
Outputs: DHAP + H+ + NAD(P)H
Compartment: cytosol
Enzyme or catalyst: Glycerol-3-phosphate dehydrogenase, glycerol-3-phosphate dehydrogenase [NAD(P)+] activity (EC 1.1.1.94)
Where:
  Glycerol-3-phosphate dehydrogenase = any of LOC104422659, Homologues of Glycerol-3-phosphate dehydrogenase
  Homologues of Glycerol-3-phosphate dehydrogenase = any of LOC104444743, LOC104454574

Members (15): EUGRSUZ_E01634, LOC104414403, LOC104419016, LOC104421525, LOC104422659, LOC104433168, LOC104437488, LOC104441454, LOC104443503, LOC104443673, LOC104444743, LOC104445367, LOC104452757, LOC104453497, LOC104454574

Pathway: Phospholipid biosynthesis I
Plant Reactome R-EGR-1119402; GO: phospholipid biosynthetic process (GO:0008654)

Part of: Fatty acid and lipid metabolism